NAD(+) biosynthesis in Iodobacter ciconiae

Class: Cofactor biosynthesis. Proteins placed by automatic annotation (unreviewed entries).

Sub-pathway: deamido-NAD(+) from nicotinate D-ribonucleotide
Step 1 of 1: nicotinate-nucleotide adenylyltransferase (EC 2.7.7.18). Genes: nadD (EJO50_14375, A0A3S8ZVM7)
  nicotinate beta-D-ribonucleotide + ATP + H(+) = deamido-NAD(+) + diphosphate [RHEA:22860]

Sub-pathway: NAD(+) from deamido-NAD(+) (L-Gln route)
Step 1 of 1: NAD(+) synthase (glutamine-hydrolyzing) (EC 6.3.5.1). Genes: nadE (EJO50_15580, A0A3S8ZXL3)
  deamido-NAD(+) + L-glutamine + ATP + H2O = L-glutamate + AMP + diphosphate + NAD(+) + H(+) [RHEA:24384]

Sub-pathway: iminoaspartate from L-aspartate (oxidase route)
Step 1 of 1: L-aspartate oxidase (EC 1.4.3.16). Genes: EJO50_07925 (A0A3S8ZSD0)
  L-aspartate + O2 = iminosuccinate + H2O2 [RHEA:25876]

Not placed at a step:
Other members. Genes: nadA (EJO50_03880, A0A3S8ZQE0)
